EMBL GEMs Jeotgalibacillus campisalis SF 57: Purine metabolism
Organism: Jeotgalibacillus campisalis SF 57
3 reactions and 3 genes.
The model file names no subsystems; reactions are grouped by the subsystem or pathway that their identifiers have in BiGG, VMH, KEGG or MetaCyc, so a group may be only a fragment of its pathway.

reaction | equation | compartment | EC | gene rule | PMID
Deoxyadenosine kinase | ATP + Deoxyadenosine => ADP + DAMP + H+ | cytosol | 2.7.1.76 | WP_041054517.1 | -
Deoxyguanosine kinase | ATP + Deoxyguanosine => ADP + DGMP + H+ | cytosol | 2.7.1.113, 2.7.1.145, 2.7.1.74 | WP_041054518.1 | -
Nucleoside diphosphate kinase  ATPIDP | ATP + IDP => ADP + ITP | cytosol | 2.7.4.6 | WP_041058016.1 | -